Carbohydrate metabolism > nucleotide sugar biosynthesis > UDP-D-glucuronic acid biosynthesis > myo-inositol oxidation pathway (MIOP)
Zea mays, MapMan bin assignment (MapMan store resource 537)

Identifier: 3.13.3.2
Parent bin: Carbohydrate metabolism > nucleotide sugar biosynthesis > UDP-D-glucuronic acid biosynthesis
Child terms with annotated genes: Carbohydrate metabolism > nucleotide sugar biosynthesis > UDP-D-glucuronic acid biosynthesis > myo-inositol oxidation pathway (MIOP) > myo-inositol oxygenase (1); Carbohydrate metabolism > nucleotide sugar biosynthesis > UDP-D-glucuronic acid biosynthesis > myo-inositol oxidation pathway (MIOP) > D-glucuronic acid kinase (1); Carbohydrate metabolism > nucleotide sugar biosynthesis > UDP-D-glucuronic acid biosynthesis > myo-inositol oxidation pathway (MIOP) > multifunctional UDP-monosaccharide pyrophosphorylase (2)

Carbohydrate metabolism > nucleotide sugar biosynthesis > UDP-D-glucuronic acid biosynthesis > myo-inositol oxidation pathway (MIOP) > myo-inositol oxygenase (1):
LOC100273421

Carbohydrate metabolism > nucleotide sugar biosynthesis > UDP-D-glucuronic acid biosynthesis > myo-inositol oxidation pathway (MIOP) > D-glucuronic acid kinase (1):
- LOC100216586 (uncharacterized LOC100216586)

Carbohydrate metabolism > nucleotide sugar biosynthesis > UDP-D-glucuronic acid biosynthesis > myo-inositol oxidation pathway (MIOP) > multifunctional UDP-monosaccharide pyrophosphorylase (2):
LOC100285949 LOC100382378
